A KEGG organism pathway
Organism: Xanthomonas graminis (Prokaryotes > Bacteria > other Gammaproteobacteria > Xanthomonas)
Genes are placed on KEGG's reference pathway by orthology. The organism may not use every step.
Only part of this genome's gene assignments is listed here.

[Reaction sequence 1 (genes listed for only part of it)]
(1) 5-Phospho-alpha-D-ribose 1-diphosphate + L-Glutamine => 5-Phosphoribosylamine. 5-Phosphoribosylamine + Diphosphate + L-Glutamate <=> L-Glutamine + 5-Phospho-alpha-D-ribose 1-diphosphate + H2O (R01072, EC 2.4.2.14). Catalysed by amidophosphoribosyltransferase: purF (KFS84_05340).
(2) 5-Phosphoribosylamine => 5'-Phosphoribosylglycinamide. ATP + 5-Phosphoribosylamine + Glycine <=> ADP + Orthophosphate + 5'-Phosphoribosylglycinamide (R04144, EC 6.3.4.13). Catalysed by phosphoribosylamine---glycine ligase: purD (KFS84_00735).
(3) 5'-Phosphoribosylglycinamide => 5'-Phosphoribosyl-N-formylglycinamide. 10-Formyltetrahydrofolate + 5'-Phosphoribosylglycinamide <=> Tetrahydrofolate + 5'-Phosphoribosyl-N-formylglycinamide (R04325, EC 2.1.2.2). Catalysed by phosphoribosylglycinamide formyltransferase 1: KFS84_13195.
(4) 5'-Phosphoribosyl-N-formylglycinamide => 2-(Formamido)-N1-(5'-phosphoribosyl)acetamidine. ATP + 5'-Phosphoribosyl-N-formylglycinamide + L-Glutamine + H2O <=> ADP + Orthophosphate + 2-(Formamido)-N1-(5'-phosphoribosyl)acetamidine + L-Glutamate (R04463, EC 6.3.5.3). Catalysed by phosphoribosylformylglycinamidine synthase: purL (KFS84_17280).
(5) 2-(Formamido)-N1-(5'-phosphoribosyl)acetamidine => Aminoimidazole ribotide. ATP + 2-(Formamido)-N1-(5'-phosphoribosyl)acetamidine <=> ADP + Orthophosphate + Aminoimidazole ribotide (R04208, EC 6.3.3.1). Catalysed by phosphoribosylformylglycinamidine cyclo-ligase: purM (KFS84_13185).
(6) Aminoimidazole ribotide => 5-Carboxyamino-1-(5-phospho-D-ribosyl)imidazole. Reaction R07404.
(7) 5-Carboxyamino-1-(5-phospho-D-ribosyl)imidazole <=> 1-(5-Phospho-D-ribosyl)-5-amino-4-imidazolecarboxylate (R07405, EC 5.4.99.18). Catalysed by 5-(carboxyamino)imidazole ribonucleotide mutase: purE (KFS84_11105).
(8) 1-(5-Phospho-D-ribosyl)-5-amino-4-imidazolecarboxylate <=> 1-(5'-Phosphoribosyl)-5-amino-4-(N-succinocarboxamide)-imidazole. Reaction R04591.
(9) 1-(5'-Phosphoribosyl)-5-amino-4-(N-succinocarboxamide)-imidazole <=> 1-(5'-Phosphoribosyl)-5-amino-4-imidazolecarboxamide. 1-(5'-Phosphoribosyl)-5-amino-4-(N-succinocarboxamide)-imidazole <=> Fumarate + 1-(5'-Phosphoribosyl)-5-amino-4-imidazolecarboxamide (R04559, EC 4.3.2.2). Catalysed by adenylosuccinate lyase: purB (KFS84_11295).
(10) 1-(5'-Phosphoribosyl)-5-amino-4-imidazolecarboxamide => 1-(5'-Phosphoribosyl)-5-formamido-4-imidazolecarboxamide. 10-Formyltetrahydrofolate + 1-(5'-Phosphoribosyl)-5-amino-4-imidazolecarboxamide <=> Tetrahydrofolate + 1-(5'-Phosphoribosyl)-5-formamido-4-imidazolecarboxamide (R04560, EC 2.1.2.3). Catalysed by phosphoribosylaminoimidazolecarboxamide formyltransferase / IMP cyclohydrolase: purH (KFS84_00725).
(11) 1-(5'-Phosphoribosyl)-5-formamido-4-imidazolecarboxamide <=> IMP. IMP + H2O <=> 1-(5'-Phosphoribosyl)-5-formamido-4-imidazolecarboxamide (R01127, EC 3.5.4.10). Catalysed by phosphoribosylaminoimidazolecarboxamide formyltransferase / IMP cyclohydrolase: purH.

[Reaction sequence 2 (genes listed for only part of it)]
(1) IMP => N6-(1,2-Dicarboxyethyl)-AMP. Reaction R01135.
(2) N6-(1,2-Dicarboxyethyl)-AMP => AMP. N6-(1,2-Dicarboxyethyl)-AMP <=> Fumarate + AMP (R01083, EC 4.3.2.2). Catalysed by adenylosuccinate lyase: purB.
(3) AMP <=> ADP. ATP + AMP <=> 2 ADP (R00127, EC 2.7.4.3). Catalysed by adenylate kinase: KFS84_04705.
(4) ADP <=> ATP. ATP + NDP <=> ADP + Nucleoside triphosphate (R00331, EC 2.7.4.6). Catalysed by nucleoside-diphosphate kinase: ndk (KFS84_09220).

[Reaction sequence 3 (genes listed for only part of it)]
(1) AMP => IMP. Reaction R00181.
(2) IMP => Inosine. IMP + H2O <=> Inosine + Orthophosphate (R01126, EC 3.1.3.5). Catalysed by 5'/3'-nucleotidase: surE (KFS84_11980).
(3) From the substrate of step 1: AMP => Adenosine. AMP + H2O <=> Adenosine + Orthophosphate (R00183, EC 3.1.3.5). Catalysed by 5'/3'-nucleotidase: surE.
(4) Adenosine => Inosine. Adenosine + H2O <=> Inosine + Ammonia (R01560, EC 3.5.4.4). Catalysed by purine-nucleoside/S-methyl-5'-thioadenosine phosphorylase / adenosine deaminase: pgeF (KFS84_15225).
(5) Inosine <=> Hypoxanthine. Inosine + Orthophosphate <=> Hypoxanthine + alpha-D-Ribose 1-phosphate (R01863, EC 2.4.2.1). Catalysed by purine-nucleoside/S-methyl-5'-thioadenosine phosphorylase / adenosine deaminase: pgeF.
(6) Hypoxanthine => Xanthine. Reaction R01768 or R01769.
(7) Xanthine => Urate. Reaction R02103 or R02107.

[Reaction sequence 4 (genes listed for only part of it)]
(1) IMP => Xanthosine 5'-phosphate. IMP + NAD+ + H2O <=> Xanthosine 5'-phosphate + NADH + H+ (R01130, EC 1.1.1.205). Catalysed by IMP dehydrogenase: guaB (KFS84_09290).
(2) Xanthosine 5'-phosphate => GMP. Reaction R01230 or R01231.
(3) GMP <=> GDP. ATP + GMP <=> ADP + GDP (R00332, EC 2.7.4.8). Catalysed by guanylate kinase: gmk (KFS84_16060).
(4) GDP <=> GTP. ATP + GDP <=> ADP + GTP (R00330, EC 2.7.4.6). Catalysed by nucleoside-diphosphate kinase: ndk.

[Reaction sequence 5 (genes listed for only part of it)]
(1) GMP => Guanosine. GMP + H2O <=> Guanosine + Orthophosphate (R01227, EC 3.1.3.5). Catalysed by 5'/3'-nucleotidase: surE.
(2) Guanosine <=> Guanine. Guanosine + Orthophosphate <=> Guanine + alpha-D-Ribose 1-phosphate (R02147, EC 2.4.2.1). Catalysed by purine-nucleoside/S-methyl-5'-thioadenosine phosphorylase / adenosine deaminase: pgeF.
(3) Guanine => Xanthine. Reaction R01676.
(4) Xanthine => Urate. Reaction R02103 or R02107.

[Further reactions]
* 5-Hydroxyisourate => 5-Hydroxy-2-oxo-4-ureido-2,5-dihydro-1H-imidazole-5-carboxylate. 5-Hydroxyisourate + H2O <=> 5-Hydroxy-2-oxo-4-ureido-2,5-dihydro-1H-imidazole-5-carboxylate (R06601, EC 3.5.2.17). Catalysed by 5-hydroxyisourate hydrolase: uraH (KFS84_15665).
* 5-Hydroxy-2-oxo-4-ureido-2,5-dihydro-1H-imidazole-5-carboxylate => (S)-Allantoin. 5-Hydroxy-2-oxo-4-ureido-2,5-dihydro-1H-imidazole-5-carboxylate <=> (S)-Allantoin + CO2 (R06604, EC 4.1.1.97). Catalysed by 2-oxo-4-hydroxy-4-carboxy-5-ureidoimidazoline decarboxylase: uraD (KFS84_15675).
* (S)-Allantoin <=> Allantoate. (S)-Allantoin + H2O <=> Allantoate (R02425, EC 3.5.2.5). Catalysed by allantoinase: puuE (KFS84_15685).
* Hypoxanthine => IMP. IMP + Diphosphate <=> Hypoxanthine + 5-Phospho-alpha-D-ribose 1-diphosphate (R01132, EC 2.4.2.8). Catalysed by hypoxanthine phosphoribosyltransferase: KFS84_14055.
* dAMP <=> dADP. ATP + dAMP <=> ADP + dADP (R01547, EC 2.7.4.3). Catalysed by adenylate kinase: KFS84_04705.
* dADP <=> dATP. ATP + dADP <=> ADP + dATP (R01137, EC 2.7.4.6). Catalysed by nucleoside-diphosphate kinase: ndk.
* dAMP <=> Deoxyadenosine. dAMP + H2O <=> Deoxyadenosine + Orthophosphate (R02088, EC 3.1.3.5). Catalysed by 5'/3'-nucleotidase: surE.
* Adenosine <=> Adenine. Adenosine + Orthophosphate <=> Adenine + alpha-D-Ribose 1-phosphate (R01561, EC 2.4.2.1). Catalysed by purine-nucleoside/S-methyl-5'-thioadenosine phosphorylase / adenosine deaminase: pgeF.
* Xanthine => Xanthosine 5'-phosphate. Xanthosine 5'-phosphate + Diphosphate <=> Xanthine + 5-Phospho-alpha-D-ribose 1-diphosphate (R02142, EC 2.4.2.8). Catalysed by hypoxanthine phosphoribosyltransferase: KFS84_14055.
* Xanthosine 5'-phosphate => Xanthosine. Xanthosine 5'-phosphate + H2O <=> Xanthosine + Orthophosphate (R02719, EC 3.1.3.5). Catalysed by 5'/3'-nucleotidase: surE.
* Oxamate => Oxalate + Ammonia. Oxamate + H2O <=> Oxalate + Ammonia (R11617, EC 3.5.1.126). Catalysed by oxamate amidohydrolase: KFS84_15710.
* ATP => AMP. ATP + H2O <=> AMP + Diphosphate (R00087, EC 3.6.1.9). Catalysed by nucleoside triphosphate diphosphatase: mazG (KFS84_07120).
* Guanine => GMP. GMP + Diphosphate <=> Guanine + 5-Phospho-alpha-D-ribose 1-diphosphate (R01229, EC 2.4.2.8). Catalysed by hypoxanthine phosphoribosyltransferase: KFS84_14055.
* dGDP <=> dGTP. ATP + dGDP <=> ADP + dGTP (R01857, EC 2.7.4.6). Catalysed by nucleoside-diphosphate kinase: ndk.
* dGTP => dGMP. dGTP + H2O <=> dGMP + Diphosphate (R01855, EC 3.6.1.-). Catalysed by XTP/dITP diphosphohydrolase: rdgB (KFS84_16075).
* dGMP <=> Deoxyguanosine. dGMP + H2O <=> Deoxyguanosine + Orthophosphate (R01968, EC 3.1.3.5). Catalysed by 5'/3'-nucleotidase: surE.
* dGMP <=> dGDP. ATP + dGMP <=> ADP + dGDP (R02090, EC 2.7.4.8). Catalysed by guanylate kinase: gmk.
* N6-Succino-2-amino-2'-deoxyadenylate => dZMP. N6-Succino-2-amino-2'-deoxyadenylate <=> dZMP + Fumarate (R12851, EC 4.3.2.2). Catalysed by adenylosuccinate lyase: purB.
* dZMP => dZDP. dZMP + ATP <=> dZDP + ADP (R12852, EC 2.7.4.8). Catalysed by guanylate kinase: gmk.
* dZDP => dZTP. dZDP + ATP <=> dZTP + ADP (R12853, EC 2.7.4.6). Catalysed by nucleoside-diphosphate kinase: ndk.
* GTP => GMP. GTP + H2O <=> GMP + Diphosphate (R00426, EC 3.6.1.9). Catalysed by nucleoside triphosphate diphosphatase: mazG.
* GTP => Guanosine 3'-diphosphate 5'-triphosphate. ATP + GTP <=> AMP + Guanosine 3'-diphosphate 5'-triphosphate (R00429, EC 2.7.6.5). Catalysed by GTP diphosphokinase / guanosine-3',5'-bis(diphosphate) 3'-diphosphatase: KFS84_16050.
* Guanosine 3'-diphosphate 5'-triphosphate <=> Guanosine 3',5'-bis(diphosphate). Guanosine 3'-diphosphate 5'-triphosphate + H2O <=> Guanosine 3',5'-bis(diphosphate) + Orthophosphate (R03409, EC 3.6.1.11, 3.6.1.40). Catalysed by exopolyphosphatase / guanosine-5'-triphosphate,3'-diphosphate pyrophosphatase: ppx (KFS84_05370).
* Guanosine 3',5'-bis(diphosphate) <=> GDP. Guanosine 3',5'-bis(diphosphate) + H2O <=> GDP + Diphosphate (R00336, EC 3.1.7.2). Catalysed by GTP diphosphokinase / guanosine-3',5'-bis(diphosphate) 3'-diphosphatase: KFS84_16050.
* IDP <=> ITP. ATP + IDP <=> ADP + ITP (R00722, EC 2.7.4.6). Catalysed by nucleoside-diphosphate kinase: ndk.
* ITP => IMP. ITP + H2O <=> IMP + Diphosphate (R00720, EC 3.6.1.66). Catalysed by XTP/dITP diphosphohydrolase: rdgB; nucleoside triphosphate diphosphatase: mazG.
* ADP-ribose => D-Ribose 5-phosphate. ADP-ribose + H2O <=> AMP + D-Ribose 5-phosphate (R01054, EC 3.6.1.-). Catalysed by ADP compounds hydrolase: nudE (KFS84_07110).
* XTP => Xanthosine 5'-phosphate. XTP + H2O <=> Xanthosine 5'-phosphate + Diphosphate (R02720, EC 3.6.1.66). Catalysed by XTP/dITP diphosphohydrolase: rdgB.
* dIDP <=> dITP. ATP + dIDP <=> ADP + dITP (R03530, EC 2.7.4.6). Catalysed by nucleoside-diphosphate kinase: ndk.
* dITP => 2'-Deoxyinosine 5'-phosphate. dITP + H2O <=> 2'-Deoxyinosine 5'-phosphate + Diphosphate (R03531, EC 3.6.1.66). Catalysed by XTP/dITP diphosphohydrolase: rdgB.
* 3'-AMP => Adenosine. 3'-AMP + H2O <=> Adenosine + Orthophosphate (R01562, EC 3.1.3.6). Catalysed by 5'/3'-nucleotidase: surE.
* Guanosine 3'-phosphate => Guanosine. Guanosine 3'-phosphate + H2O <=> Guanosine + Orthophosphate (R02148, EC 3.1.3.6). Catalysed by 5'/3'-nucleotidase: surE.
* Sulfate => Adenylyl sulfate. ATP + Sulfate <=> Diphosphate + Adenylyl sulfate (R00529, EC 2.7.7.4). Catalysed by bifunctional enzyme CysN/CysC: cysN (KFS84_15545); sulfate adenylyltransferase subunit 2: cysD (KFS84_15550).
* Adenylyl sulfate => 3'-Phosphoadenylyl sulfate. ATP + Adenylyl sulfate <=> ADP + 3'-Phosphoadenylyl sulfate (R00509, EC 2.7.1.25). Catalysed by bifunctional enzyme CysN/CysC: cysN.

The pathway described above: Purine metabolism - Xanthomonas graminis
KEGG pathway xgm00230
Class: Metabolism > Nucleotide metabolism

[Modules complete in this genome]
* De novo purine biosynthesis, PRPP + glutamine => IMP (M00048)
* Adenine ribonucleotide biosynthesis, IMP => ADP,ATP (M00049)
